One subsystem of AGORA2 Clostridium beijerinckii G117, a genome-scale metabolic model of Clostridium beijerinckii G117, version 2.01: 25 reactions and 38 genes.

- (R)-2,3-Dihydroxy-3-methylpentanoate + NADP+ <-> (R)-3-Hydroxy-3-methyl-2-oxopentanoate + H+ + NADPH in the cytosol. (R)-2,3-Dihydroxy-3-methylpentanoate:NADP+ oxidoreductase (EC 1.1.1.86), encoded by (ilvC [WP_011967570.1] or A599_RS0105630) or (ilvC [WP_011967570.1] or A599_RS0105630).
- (S)-2-Aceto-2-hydroxybutanoate <-> (R)-3-Hydroxy-3-methyl-2-oxopentanoate in the cytosol. (S)-2-Aceto-2-hydroxybutanoate isomerase (EC 1.1.1.86, 5.4.99.3), encoded by (A599_RS0105630 or ilvC [WP_011967570.1]) or (A599_RS0105630 or ilvC [WP_011967570.1]).
- 2 isobutyryl-CoA(4-) + O2 -> 2 2-Methylprop-2-enoyl-CoA + 2 H2O in the cytosol. acyl-CoA dehydrogenase (Isobutiryl-CoA) (EC 1.3.8.1), encoded by A599_RS0114720 or A599_RS0124915.
- (R)-2,3-Dihydroxy-3-methylbutanoate -> 3-methyl-2-oxobutanoate + H2O in the cytosol. dihydroxy-acid dehydratase (2,3-dihydroxy-3-methylbutanoate) (EC 4.2.1.9), encoded by 1200349.3.1222.peg or 1200349.3.1539.peg or 1200349.3.1571.peg.
- 3-Carboxy-3-hydroxy-4-methylpentanoate + CoA + H+ <-> 3-methyl-2-oxobutanoate + Acetyl-CoA + H2O in the cytosol. 3-methyl-2-oxobutanoate synthase (EC 2.3.3.13, 4.1.3.12), encoded by 1200349.3.3857.peg.
- 2-Oxoglutarate + L-valine <-> 3-methyl-2-oxobutanoate + L-glutamate in the cytosol. Valine Transaminase (EC 2.6.1.42, 2.6.1.6), encoded by 1200349.3.1603_18.peg or 1200349.3.3989_18.peg.
- 2-Oxoglutarate + L-isoleucine <-> 3-methyl-2-oxopentanoate + L-glutamate in the cytosol. Isoleucine Transaminase (EC 2.6.1.42), encoded by 1200349.3.1603_18.peg or 1200349.3.3989_18.peg.
- 3-methyl-2-oxopentanoate + CoA + NAD+ -> 2-methylbutanoyl-CoA(4-) + CO2 + NADH in the cytosol. 2-oxoisovalerate dehydrogenase (acylating; 3-methyl-2-oxopentanoate) (EC 1.2.1.25), no gene assigned.
- 2 2-methylbutanoyl-CoA(4-) + O2 -> 2 2-methylcrotonoyl-CoA(4-) + 2 H2O in the cytosol. (S)-2-methylbutanoyl-CoA:oxygen 2,3-oxidoreductase (EC 1.3.8.1), encoded by A599_RS0124915 or A599_RS0114720.
- 2-Oxoglutarate + L-leucine <-> 4-methyl-2-oxopentanoate + L-glutamate in the cytosol. Leucine Transaminase (EC 2.6.1.42, 2.6.1.6, 2.6.1.67), encoded by 1200349.3.1603_18.peg or 1200349.3.3989_18.peg.
- 4-methyl-2-oxopentanoate + CoA + NAD+ <-> CO2 + Isovaleryl-CoA + NADH in the cytosol. 2-oxoisovalerate dehydrogenase (acylating; 4-methyl-2-oxopentaoate) (EC 1.2.1.25), no gene assigned.
- Acetyl-CoA + H2O + Pyruvate -> (R)-2-Methylmalate + CoA + H+ in the cytosol. citramalate synthase, encoded by 1200349.3.4222.peg.
- (R)-2,3-Dihydroxy-3-methylpentanoate -> 3-methyl-2-oxopentanoate + H2O in the cytosol. Dihydroxy-acid dehydratase (2,3-dihydroxy-3-methylpentanoate) (EC 4.2.1.9), encoded by 1200349.3.1222.peg or 1200349.3.1539.peg or 1200349.3.1571.peg.
- D-erythro-3-Methylmalate + NAD+ -> 2-Oxobutanoate + CO2 + NADH in the cytosol. (2R,3S)-3-methylmalate:NAD+ oxidoreductase, encoded by 1200349.3.4219.peg.
- 2-Oxobutanoate + Hydroxy ethyl Thiamin diphosphate <-> (S)-2-Aceto-2-hydroxybutanoate + Thiamine diphosphate in the cytosol. (S)-2-Aceto-2-hydroxybutanoate pyruvate-lyase (carboxylating) (EC 2.2.1.6), encoded by 1200349.3.255_6.peg or 1200349.3.291_6.peg or 1200349.3.292_7.peg or 1200349.3.4218_6.peg or 1200349.3.4223_7.peg.
- H+ + Pyruvate + Thiamine diphosphate -> CO2 + Hydroxy ethyl Thiamin diphosphate in the cytosol. pyruvatethiamin diphosphate acetaldehydetransferase (EC 2.2.1.6), encoded by ((A599_RS0110905 or A599_RS0110725 or A599_RS0105635) and (A599_RS0105660 or A599_RS0110910 or ilvN [WP_011967564.1])) or (WP_017210600.1 or WP_026015751.1 or WP_017212948.1).
- (S)-2-Acetolactate + Thiamine diphosphate <-> Hydroxy ethyl Thiamin diphosphate + Pyruvate in the cytosol. 2-Acetolactate pyruvate-lyase (carboxylating) (EC 2.2.1.6), encoded by 1200349.3.255_6.peg or 1200349.3.291_6.peg or 1200349.3.292_7.peg or 1200349.3.4218_6.peg or 1200349.3.4223_7.peg.
- H+ + 2 Pyruvate -> (S)-2-Acetolactate + CO2 in the cytosol. acetolactate synthase (EC 2.2.1.6), encoded by WP_026015751.1 or WP_017212948.1 or WP_017210600.1.
- 3-Carboxy-2-hydroxy-4-methylpentanoate + NAD+ <-> 3-Carboxy-4-methyl-2-oxopentanoate + H+ + NADH in the cytosol. 3-isopropylmalate dehydrogenase (EC 1.1.1.85), encoded by 1200349.3.4219.peg.
- 3-Carboxy-4-methyl-2-oxopentanoate + H+ -> 4-methyl-2-oxopentanoate + CO2 in the cytosol. 2-Oxo-4-methyl-3-carboxypentanoate decarboxylation (EC 1.1.1.85), no gene assigned.
- 3-Carboxy-2-hydroxy-4-methylpentanoate <-> 2-Isopropylmaleate + H2O in the cytosol. 3-isopropylmalate dehydratase (EC 4.2.1.33), encoded by 1200349.3.4220_16.peg or 1200349.3.4221_15.peg.
- 2-Isopropylmaleate + H2O <-> 3-Carboxy-3-hydroxy-4-methylpentanoate in the cytosol. 2-isopropylmalate hydratase (EC 4.2.1.33), encoded by 1200349.3.4220_16.peg or 1200349.3.4221_15.peg.
- L-erythro-3-Methylmalyl-CoA <-> H2O + H+ + Mesaconyl-CoA in the cytosol. (2R,3S)-2-methylmalyl-CoA hydro-lyase (2-methylfumaryl-CoA-forming), encoded by KDJ94_RS17640 [WP_012059526.1] or WP_017212763.1.
- CoA + NAD+ + Propanal -> H+ + NADH + Propanoyl-CoA in the cytosol. methylmalonate-semialdehyde dehydrogenase (propanol) (EC 1.2.1.27), encoded by A599_RS0101720 or A599_RS0119180 or A599_RS0117345 or A599_RS0101765.
- Acetoacetate + Succinyl-CoA -> Acetoacetyl-CoA + Succinate in the cytosol. 3-oxoacid CoA-transferase (Succinyl-CoA: acetoacetate) (EC 2.8.3.5), encoded by (A599_RS0119170 or A599_RS0110965) and (A599_RS0110970 or A599_RS0119175).

Genes: ilvC, A599_RS0105630, 1200349.3.3857.peg, 1200349.3.255_6.peg, 1200349.3.291_6.peg, 1200349.3.292_7.peg, 1200349.3.4218_6.peg, 1200349.3.4223_7.peg, WP_026015751.1, WP_017212948.1, WP_017210600.1, A599_RS0110905, A599_RS0110725, A599_RS0105635, A599_RS0105660, A599_RS0110910, ilvN, A599_RS0124915, A599_RS0114720, 1200349.3.4222.peg, 1200349.3.1222.peg, 1200349.3.1539.peg, 1200349.3.1571.peg, 1200349.3.1603_18.peg, 1200349.3.3989_18.peg, 1200349.3.4219.peg, 1200349.3.4220_16.peg, 1200349.3.4221_15.peg, KDJ94_RS17640, WP_017212763.1, A599_RS0101720, A599_RS0119180, A599_RS0117345, A599_RS0101765, A599_RS0119170, A599_RS0110965, A599_RS0110970, A599_RS0119175

Subsystem: Valine, leucine, and isoleucine metabolism